lipoate biosynthesis and incorporation I

Organism: Zea mays Tzi8
Source: MaizeGDB_E2P2_Tzi8 E2P2 pathway table (computationally predicted pathway/genome database)

Identifier: PWY0-501
Pathway class: Lipoate Biosynthesis and Salvage
Linked pathways: an octanoyl-[acp] -> palmitate biosynthesis II (bacteria and plants); an octanoyl-[acp] -> palmitate biosynthesis II (bacteria and plants)
Evidence in the reference record: experimental

Summary (from the reference record of this pathway):
In Arabidopsis, elements of the pathway for lipoate biosynthesis appear to be present in both chloroplasts and mitochondria [PMID 12062419]. Lipoate synthase is found in both of these organelles [PMID 9808738, 12062419]. There is also evidence that octanoyl-ACP is produced in spinach [PMID 1988450] and pea [PMID 10671542].

Reactions in order:
1. an octanoyl-[acp] + a [lipoyl-carrier protein]-L-lysine => a [lipoyl-carrier protein] N6-octanoyl-L-lysine + a soluble [acyl-carrier protein] + H+ (EC 2.3.1.181; RXN0-947)
   enzyme: lipoyl(octanoyl) transferase, encoded by Zm00042ab031750, Zm00042ab308820
2. 2 S-adenosyl-L-methionine + a [lipoyl-carrier protein] N6-octanoyl-L-lysine + an [Fe-S] cluster scaffold protein carrying a [4Fe-4S]+2 cluster + 6 H+ + 2 reduced ferredoxin [iron-sulfur] cluster => a [lipoyl-carrier protein]-N6-[(R)-dihydrolipoyl]-L-lysine + 2 5'-deoxyadenosine + 2 L-methionine + an [Fe-S] cluster scaffold protein + 2 S2- + 4 Fe2+ + 2 oxidized ferredoxin [iron-sulfur] cluster (EC 2.8.1.8; RXN0-949)
   enzyme: lipoyl synthase, encoded by Zm00042ab082060, Zm00042ab156950, Zm00042ab387120

Genes (5): Zm00042ab031750, Zm00042ab308820, Zm00042ab082060, Zm00042ab156950, Zm00042ab387120
